Organism: Oryza sativa ssp. japonica
Source: MapMan bin assignment (PLAZA 5.0)

Genes assigned to this bin (2):
- LOC4345272 (cation-chloride cotransporter 1-like)
- LOC4323905 (cation-chloride cotransporter 2-like)

MapMan bin: Solute transport > carrier-mediated transport > APC superfamily > cation:chloride co-transporter (CCC)
Identifier: 24.2.3.9
Parent bin: Solute transport > carrier-mediated transport > APC superfamily
